# External stimuli response > pathogen > effector-triggered immunity (ETI) network

Organism: Salvia bowleyana
Source: MapMan bin assignment (PLAZA 5.0)

External stimuli response > pathogen > effector-triggered immunity (ETI) network > TNL-mediated effector-triggered immunity (1):
SalBow7G4054

External stimuli response > pathogen > effector-triggered immunity (ETI) network > RIN4-RPM1 immune signalling (5):
- SalBow6G0639
- SalBow8G3195
- SalBow4G1633
- SalBow6G4054
- SalBow8G1764

External stimuli response > pathogen > effector-triggered immunity (ETI) network > regulatory protein (NDR1) (2):
SalBow7G4713, SalBow8G3023

External stimuli response > pathogen > effector-triggered immunity (ETI) network > EDS1-PAD4/SAG101 signalling heterodimers (3):
- SalBow5G5049
- SalBow5G5397
- SalBow7G0977

External stimuli response > pathogen > effector-triggered immunity (ETI) network > co-regulatory protein (RAR1) (2):
- SalBow4G0392
- SalBow4G1076

External stimuli response > pathogen > effector-triggered immunity (ETI) network > immunity suppressor protein (SOBER/TIPSY) (1):
SalBow8G0359

Identifier: 26.9.2
Parent bin: External stimuli response > pathogen
Child terms with annotated genes: External stimuli response > pathogen > effector-triggered immunity (ETI) network > TNL-mediated effector-triggered immunity (1); External stimuli response > pathogen > effector-triggered immunity (ETI) network > RIN4-RPM1 immune signalling (5); External stimuli response > pathogen > effector-triggered immunity (ETI) network > regulatory protein (NDR1) (2); External stimuli response > pathogen > effector-triggered immunity (ETI) network > EDS1-PAD4/SAG101 signalling heterodimers (3); External stimuli response > pathogen > effector-triggered immunity (ETI) network > co-regulatory protein (RAR1) (2); External stimuli response > pathogen > effector-triggered immunity (ETI) network > immunity suppressor protein (SOBER/TIPSY) (1)
